# Vesicle trafficking > Golgi-ER retrograde trafficking > vesicle tethering > COG tethering complex > component COG2

Organism: Triticum dicoccoides
Source: MapMan bin assignment (PLAZA 5.0)

Genes assigned to this bin (2):
- TRIDC4AG050660
- TRIDC5BG080190

Identifier: 22.2.3.1.2
Parent bin: Vesicle trafficking > Golgi-ER retrograde trafficking > vesicle tethering > COG tethering complex
